L-threonine biosynthesis in Kolteria novifilia

Class: Amino-acid biosynthesis. Proteins placed by automatic annotation (unreviewed entries).

Sub-pathway: L-threonine from L-aspartate
Step 1 of 5: aspartate kinase (EC 2.7.2.4). Genes: lysC (Pan216_21860, A0A518B2W3)
  L-aspartate + ATP = 4-phospho-L-aspartate + ADP [RHEA:23776]
Step 2 of 5: aspartate-semialdehyde dehydrogenase (EC 1.2.1.11). Genes: asd (Pan216_53130, A0A518BBZ8)
  L-aspartate 4-semialdehyde + phosphate + NADP(+) = 4-phospho-L-aspartate + NADPH + H(+) [RHEA:24284]
Step 3 of 5: homoserine dehydrogenase (EC 1.1.1.3). Genes: hom (Pan216_21690, A0A518B303)
  L-homoserine + NADP(+) = L-aspartate 4-semialdehyde + NADPH + H(+) [RHEA:15761]
Step 4 of 5: homoserine kinase (EC 2.7.1.39). Genes: thrB (Pan216_21700, A0A518B2W6)
  L-homoserine + ATP = O-phospho-L-homoserine + ADP + H(+) [RHEA:13985]
